One subsystem of 2682456.3 (emmamglass/ProbioticsAndWomensHealth), a genome-scale metabolic model of Veillonella nakazawae: 71 reactions and 69 genes.
The model file names no subsystems; reactions are grouped by the subsystem or pathway that their identifiers have in BiGG, VMH, KEGG or MetaCyc, so a group may be only a fragment of its pathway.
The model names genes by KEGG entries, such as aaxa:NCTC10138_00241. These are probably homologs, not this organism's own genes.

1. 3.6.4.9-RXN, EC 3.6.1.15, 3.6.1.3, 3.6.1.5
   H2O + ATP -> Phosphate + ADP + H+  (cytosol)
   Genes: aaxa:NCTC10138_00241 or elim:B2M23_06105 or bthv:CQJ30_10775 or vat:B7L28_00210 or dvl:Dvul_0060 or hpr:PARA_03980 or obj:EIO64_14800

2. ADENPRIBOSYLTRAN-RXN, EC 2.4.2.7, 2.4.2.8
   Adenine + PRPP -> AMP + PPi + H+  (cytosol)
   Genes: vdn:NCTC11831_01437 or syf:Synpcc7942_2454

3. Diphosphate 5-Phospho-Alpha-D-Ribosyltransferase, EC 2.4.2.22, 2.4.2.7, 2.4.2.8
   Guanine + PRPP -> GMP + PPi + H+  (cytosol)
   Genes: vdn:NCTC11831_01437 or syf:Synpcc7942_2454 or ful:C4N20_14800 or vdn:NCTC11831_00345

4. 5'-AMP nucleotidase, EC 3.1.3.5
   H2O + GMP <-> Guanosine + Phosphate  (cytosol)
   Genes: bana:BARAN1_0251 or lys:LBYS11_07040 or plw:D5F53_27860 or bpf:BpOF4_05935 or swo:Swol_1594 or vdn:NCTC11831_00846

5. Inosine-5'-Phosphate:Nadp+ Oxidoreductase (Aminating), EC 1.6.6.8, 1.7.1.7
   NADPH + 2 H+ + GMP -> NADP + NH3 + IMP  (cytosol)
   Genes: vdn:NCTC11831_00522

6. IMP dehydrogenase, EC 1.1.1.205
   H2O + NAD + IMP <-> NADH + H+ + XMP  (cytosol)
   Genes: vdn:NCTC11831_00841 or bhl:Bache_0193 or pfu:PF0285

7. Xanthosine 5'-Phosphate Phosphohydrolase, EC 3.1.3.5
   H2O + XMP -> Xanthosine + Phosphate  (cytosol)
   Genes: bana:BARAN1_0251 or lys:LBYS11_07040 or plw:D5F53_27860 or bpf:BpOF4_05935 or swo:Swol_1594 or vdn:NCTC11831_00846

8. Gmp Synthetase, EC 6.3.4.1, 6.3.5.2
   ATP + NH3 + XMP -> PPi + AMP + 3 H+ + GMP  (cytosol)
   Genes: vdn:NCTC11831_00180

9. Guanylate Kinase, EC 2.7.4.8
   ATP + H+ + GMP <-> ADP + GDP  (cytosol)
   Genes: vdn:NCTC11831_01105

10. GMP synthase, EC 6.3.5.2
   H2O + ATP + L-Glutamine + XMP -> PPi + AMP + L-Glutamate + 3 H+ + GMP  (cytosol)
   Genes: vdn:NCTC11831_00180

11. 5'-AMP nucleotidase, EC 3.1.3.5, 3.1.3.99
   H2O + IMP <-> Inosine + Phosphate  (cytosol)
   Genes: bana:BARAN1_0251 or lys:LBYS11_07040 or plw:D5F53_27860 or bpf:BpOF4_05935 or swo:Swol_1594 or vdn:NCTC11831_00846

12. ADENYLOSUCCINATE-SYNTHASE-RXN, EC 6.3.4.4
   GTP + L-Aspartate + IMP -> Phosphate + GDP + 2 H+ + Adenylosuccinate  (cytosol)
   Genes: vdn:NCTC11831_01914

13. 6-N-(1,2-dicarboxyethyl)AMP AMP-lyase, EC 4.3.2.2
   Adenylosuccinate <-> AMP + Fumarate  (cytosol)
   Genes: vdn:NCTC11831_01916

14. 6-N-(1,2-Dicarboxyethyl)Amp Amp-Lyase, EC 4.3.2.2
   SAICAR <-> Fumarate + AICAR  (cytosol)
   Genes: vdn:NCTC11831_01916

15. 10-Formyltetrahydrofolate:5'-phosphoribosyl-5-amino-4-, EC 2.1.2.3
   10-Formyltetrahydrofolate + AICAR <-> FAICAR + Tetrahydrofolate  (cytosol)
   Genes: vdn:NCTC11831_00353

16. Phosphoribosylglycinamide Formyltransferase, EC 2.1.2.2
   10-Formyltetrahydrofolate + GAR <-> H+ + Tetrahydrofolate + N-Formyl-GAR  (cytosol)
   Genes: vdn:NCTC11831_00352

17. Phosphoribosylformylglycinamidine Synthase, EC 6.3.5.3
   N-Formyl-GAR + H2O + ATP + L-Glutamine -> 5'-Phosphoribosylformylglycinamidine + ADP + Phosphate + L-Glutamate + H+  (cytosol)
   Genes: vdn:NCTC11831_00343

18. Phosphoribosylformylglycinamidine Cyclo-Ligase, EC 6.3.3.1
   ATP + 5'-Phosphoribosylformylglycinamidine <-> AIR + ADP + Phosphate + H+  (cytosol)
   Genes: vdn:NCTC11831_00351

19. IMP 1,2-hydrolase (decyclizing), EC 2.1.2.3, 3.5.4.10
   FAICAR -> H2O + IMP  (cytosol)
   Genes: vdn:NCTC11831_00353

20. GTP:pyruvate 2-O-phosphotransferase, EC 2.7.1.40
   GDP + Phosphoenolpyruvate + H+ <-> GTP + Pyruvate  (cytosol)
   Genes: vdn:NCTC11831_01515

21. dATP:pyruvate O2-phosphotransferase, EC 2.7.1.40
   dGDP + Phosphoenolpyruvate + H+ <-> dGTP + Pyruvate  (cytosol)
   Genes: vdn:NCTC11831_01515

22. dATP:pyruvate 2-O-phosphotransferase, EC 2.7.1.40
   dADP + Phosphoenolpyruvate + H+ <-> dATP + Pyruvate  (cytosol)
   Genes: vdn:NCTC11831_01515

23. Dadp Phosphotransferase, EC 2.7.4.6
   ATP + dADP <-> ADP + dATP  (cytosol)
   Genes: vdn:NCTC11831_01044

24. Dgdp Phosphotransferase, EC 2.7.4.6
   ATP + dGDP <-> ADP + dGTP  (cytosol)
   Genes: vdn:NCTC11831_01044

25. 2'-Deoxyguanosine 5'-triphosphate diphosphohydrolase, EC 3.6.1.-, 3.6.1.19
   H2O + dGTP -> PPi + 2 H+ + dGMP  (cytosol)
   Genes: vdn:NCTC11831_00423 or gct:GC56T3_0826

26. 2'-Deoxyguanosine 5'-monophosphate phosphohydrolase, EC 3.1.3.5
   dGMP + H2O -> Deoxyguanosine + Phosphate  (cytosol)
   Genes: bana:BARAN1_0251 or lys:LBYS11_07040 or plw:D5F53_27860 or vdn:NCTC11831_00268 or bpf:BpOF4_05935 or swo:Swol_1594 or vdn:NCTC11831_00846

27. dGTP triphosphohydrolase, EC 3.1.5.1
   H2O + dGTP <-> Deoxyguanosine + H+ + Triphosphate  (cytosol)
   Genes: vdn:NCTC11831_00837

28. Dgmp Phosphotransferase, EC 2.7.4.12, 2.7.4.8
   ATP + H+ + dGMP <-> ADP + dGDP  (cytosol)
   Genes: vdn:NCTC11831_01105

29. 2'-Deoxyguanosine 5'-diphosphate:oxidized-thioredoxin, EC 1.17.4.1
   GDP + trdrd <-> H2O + dGDP + trdox  (cytosol)
   Genes: roc:HF520_04790 or vat:B7L28_08295 or vdn:NCTC11831_01771

30. 2'-Deoxyadenosine 5'-diphosphate:oxidized-thioredoxin, EC 1.17.4.1
   ADP + trdrd <-> H2O + dADP + trdox  (cytosol)
   Genes: roc:HF520_04790 or vat:B7L28_08295 or vdn:NCTC11831_01771

31. Atp:Damp Phosphotransferase, EC 2.7.4.11, 2.7.4.3
   ATP + H+ + dAMP <-> ADP + dADP  (cytosol)
   Genes: vdn:NCTC11831_01591

32. Phosphoribosylaminoimidazole-Succinocarboxamide Synthetase, EC 6.3.2.6
   L-Aspartate + 5'-Phosphoribosyl-4-carboxy-5-aminoimidazole + ATP -> SAICAR + ADP + Phosphate + 2 H+  (cytosol)
   Genes: vdn:NCTC11831_00349

33. ATP:IDP phosphotransferase, EC 2.7.4.6
   IDP + ATP <-> ITP + ADP  (cytosol)
   Genes: vdn:NCTC11831_01044

34. Inosine 5'-triphosphate pyrophosphohydrolase, EC 3.6.1.-, 3.6.1.19, 3.6.1.8
   H2O + ITP -> PPi + 2 H+ + IMP  (cytosol)
   Genes: vdn:NCTC11831_00423 or gct:GC56T3_0826 or hpr:PARA_03980

35. ATP:ADP phosphatransferase
   ->
   Genes: vdn:NCTC11831_01044 Closed in the default model.

36. Gdp Phosphotransferase, EC 2.7.4.6
   ATP + GDP <-> ADP + GTP  (cytosol)
   Genes: vdn:NCTC11831_01044

37. Atp:Didp Phosphotransferase, EC 2.7.4.6
   dIDP + ATP <-> dITP + ADP  (cytosol)
   Genes: vdn:NCTC11831_01044

38. 2'-Deoxyinosine-5'-triphosphate pyrophosphohydrolase, EC 3.6.1.-, 3.6.1.19
   H2O + dITP -> dIMP + PPi + 2 H+  (cytosol)
   Genes: vdn:NCTC11831_00423 or gct:GC56T3_0826

39. Adenylate Cyclase, Nucleus, EC 4.6.1.1
   ATP -> cAMP + PPi + H+  (cytosol)
   Genes: lfs:HFV01_24045 or aba:Acid345_2395 or bof:FQV39_14950

40. Adenosine 3',5'-Phosphate 5'-Nucleotidohydrolase, Nucleus, EC 3.1.4.17, 3.1.4.53
   H2O + cAMP -> AMP + H+  (cytosol)
   Genes: nev:NTE_01099 or ccoh:SAMEA4530647_0482

41. Guanylate Cyclase, Nucleus, EC 4.6.1.1, 4.6.1.2
   GTP -> cGMP + PPi + H+  (cytosol)
   Genes: lfs:HFV01_24045 or aba:Acid345_2395 or bof:FQV39_14950

42. Glutamine Ribosylpyrophosphate 5-Phosphate Amidotransferase, EC 2.4.2.14
   H2O + L-Glutamine + PRPP -> 5-Phosphoribosylamine + PPi + L-Glutamate + H+  (cytosol)
   Genes: vdn:NCTC11831_00350

43. Phosphoribosylglycinamide Synthetase, EC 6.3.4.13
   ATP + Glycine + 5-Phosphoribosylamine -> GAR + ADP + Phosphate + H+  (cytosol)
   Genes: vdn:NCTC11831_00354

44. Adp-Ribose Pyrophosphatase, EC 3.6.1.-, 3.6.1.13, 3.6.1.21
   ADPribose + H2O -> ribose-5-phosphate + AMP + 2 H+  (cytosol)
   Genes: vdn:NCTC11831_01177

45. 5'-Nucleotidase, EC 3.1.3.5
   H2O + AMP -> Adenosine + Phosphate  (cytosol)
   Genes: bana:BARAN1_0251 or lys:LBYS11_07040 or plw:D5F53_27860 or bpf:BpOF4_05935 or swo:Swol_1594 or vdn:NCTC11831_00846

46. 2'-Deoxyadenosine 5'-monophosphate phosphohydrolase, EC 3.1.3.5
   dAMP + H2O -> Deoxyadenosine + Phosphate  (cytosol)
   Genes: bana:BARAN1_0251 or lys:LBYS11_07040 or plw:D5F53_27860 or vdn:NCTC11831_00268 or bpf:BpOF4_05935 or swo:Swol_1594 or vdn:NCTC11831_00846

47. APS:ATP adenylyltransferase, EC 2.7.7.53
   ATP + APS -> Sulfate + AppppA + H+  (cytosol)
   Genes: suli:C1J05_04215

48. ADP:ATP adenylyltransferase, EC 2.7.7.53
   ATP + ADP -> Phosphate + H+ + AppppA  (cytosol)
   Genes: suli:C1J05_04215

49. 2',3'-Cyclic GMP 3'-nucleotidohydrolase, EC 3.1.4.16
   2',3'-Cyclic GMP + H2O <-> Gp + H+  (cytosol)
   Genes: plw:D5F53_27860

50. 3'-nucleotidase (GMP), EC 3.1.3.6
   H2O + Gp -> Phosphate + Guanosine  (cytosol)
   Genes: plw:D5F53_27860

51. 2',3'-Cyclic AMP 3'-nucleotidohydrolase, EC 3.1.4.16
   2',3'-Cyclic AMP + H2O <-> 3'-AMP + H+  (cytosol)
   Genes: plw:D5F53_27860

52. 3'-Adenosine monophosphate phosphohydrolase, EC 3.1.3.6
   H2O + 3'-AMP -> Phosphate + Adenosine  (cytosol)
   Genes: plw:D5F53_27860

53. Sulfate Adenylyltransferase, EC 2.7.7.4
   PPi + APS -> ATP + Sulfate  (cytosol)
   Genes: bgz:XH91_06245 or rpd:RPD_1153 or rha:RHA1_ro01267 or gao:A2G06_08380 or gur:Gura_3828 or bob:GN304_01215 or rpc:RPC_4017

54. Adenylylsulfate Kinase, EC 2.7.1.25
   ATP + APS <-> ADP + 3-phosphoadenylylsulfate + H+  (cytosol)
   Genes: bgz:XH91_06245 or rpd:RPD_1153 or rha:RHA1_ro01267 or gur:Gura_3828 or bob:GN304_01215 or rpc:RPC_4017

55. Adenylokinase, EC 2.7.4.3
   ATP + AMP + H+ <-> 2 ADP  (cytosol)
   Genes: vdn:NCTC11831_01591

56. XTP pyrophosphohydrolase, EC 3.6.1.-, 3.6.1.19, 3.6.1.66
   XTP + H2O -> PPi + 2 H+ + XMP  (cytosol)
   Genes: vdn:NCTC11831_00423 or gct:GC56T3_0826

57. GTP diphosphohydrolase (diphosphate-forming), EC 3.6.1.19, 3.6.1.8
   H2O + GTP -> PPi + 2 H+ + GMP  (cytosol)
   Genes: vdn:NCTC11831_00423 or gct:GC56T3_0826 or hpr:PARA_03980

58. Guanine Deaminase, EC 3.5.4.3
   H2O + H+ + Guanine -> NH3 + XAN  (cytosol)
   Genes: vdn:NCTC11831_01428

59. Xmp:Pyrophosphate Phosphoribosyltransferase, EC 2.4.2.22, 2.4.2.8
   XAN + PRPP -> XMP + PPi + H+  (cytosol)
   Genes: vdn:NCTC11831_01437 or ful:C4N20_14800 or vdn:NCTC11831_00345

60. Xanthine Dehydrogenase, EC 1.1.1.204, 1.17.1.4
   H2O + NAD + XAN <-> NADH + H+ + Urate  (cytosol)
   Genes: bsu:BSU32510 or mta:Moth_1999

61. Urate,Nadh:Oxygen Oxidoreductase (5-Hydroxyisourate Forming), EC 1.14.13.113
   Urate + NADH + O2 + H+ -> 5-Hydroxyisourate + H2O + NAD  (cytosol)
   Genes: kgy:EHF36_08190

62. Hypoxanthine:Nad+ Oxidoreductase, EC 1.17.1.4
   H2O + NAD + HYXN <-> NADH + H+ + XAN  (cytosol)
   Genes: bsu:BSU32510 or mta:Moth_1999

63. 1-(5'-Phosphoribosyl)-5-Amino-4-Imidazolecarboxamide:Pyrophosphate Phosphoribosyltransferase, EC 2.4.2.7
   5-Amino-4-imidazolecarboxyamide + PRPP -> AICAR + PPi + H+  (cytosol)
   Genes: syf:Synpcc7942_2454

64. ATP:carbamate phosphotransferase, EC 2.7.2.2
   ADP + 2 H+ + Carbamoylphosphate -> ATP + CO2 + NH3  (cytosol)
   Genes: vdn:NCTC11831_00606

65. Adenine aminohydrolase, EC 3.5.4.2
   H2O + H+ + Adenine <-> NH3 + HYXN  (cytosol)
   Genes: acin:CBP34_04590

66. Hypoxanthine Phosphoribosyltransferase, EC 2.4.2.8
   HYXN + PRPP -> IMP + PPi + H+  (cytosol)
   Genes: vdn:NCTC11831_01437

67. Gtp Diphosphokinase, EC 2.7.6.5
   ATP + GTP <-> AMP + 2 H+ + Guanosine 5'-triphosphate,3'-diphosphate  (cytosol)
   Genes: vdn:NCTC11831_00664

68. Guanosine-5'-Triphosphate,3'-Diphosphate Pyrophosphatase, EC 3.6.1.11, 3.6.1.40
   Guanosine 5'-triphosphate,3'-diphosphate + H2O -> Guanosine 3',5'-bis(diphosphate) + Phosphate + H+  (cytosol)
   Genes: vdn:NCTC11831_01320 or vdn:NCTC11831_01319 or tav:G4V39_10830 or vdn:NCTC11831_01439 or pxl:BS614_28305

69. Guanosine-3',5'-bis(diphosphate) 3'-pyrophosphohydrolase, EC 3.1.7.2
   H2O + Guanosine 3',5'-bis(diphosphate) -> PPi + GDP  (cytosol)
   Genes: vdn:NCTC11831_00664

70. ATP Pyrophosphatase, EC 3.6.1.8
   H2O + ATP -> PPi + AMP + 2 H+  (cytosol)
   Genes: hpr:PARA_03980

71. 5-carboxyamino-1-(5-phospho-D-ribosyl)imidazole carboxymutase, EC 5.4.99.18
   5'-Phosphoribosyl-4-carboxy-5-aminoimidazole -> 5-phosphoribosyl-5-carboxyaminoimidazole + H+  (cytosol)
   Genes: vdn:NCTC11831_00348

Genes: aaxa:NCTC10138_00241, elim:B2M23_06105, bthv:CQJ30_10775, vat:B7L28_00210, dvl:Dvul_0060, hpr:PARA_03980, obj:EIO64_14800, vdn:NCTC11831_01437, syf:Synpcc7942_2454, ful:C4N20_14800, vdn:NCTC11831_00345, vdn:NCTC11831_01515, vdn:NCTC11831_00841, bhl:Bache_0193, pfu:PF0285, vdn:NCTC11831_00349, vdn:NCTC11831_01044, lfs:HFV01_24045, aba:Acid345_2395, bof:FQV39_14950, vdn:NCTC11831_00350, vdn:NCTC11831_01177, vdn:NCTC11831_01916, kgy:EHF36_08190, vdn:NCTC11831_00354, bana:BARAN1_0251, lys:LBYS11_07040, plw:D5F53_27860, bpf:BpOF4_05935, swo:Swol_1594, vdn:NCTC11831_00846, vdn:NCTC11831_00268, suli:C1J05_04215, bgz:XH91_06245, rpd:RPD_1153, rha:RHA1_ro01267, gao:A2G06_08380, gur:Gura_3828, bob:GN304_01215, rpc:RPC_4017, nev:NTE_01099, ccoh:SAMEA4530647_0482, roc:HF520_04790, vat:B7L28_08295, vdn:NCTC11831_01771, vdn:NCTC11831_00180, vdn:NCTC11831_01591, vdn:NCTC11831_00343, vdn:NCTC11831_00352, vdn:NCTC11831_01320, vdn:NCTC11831_01319, tav:G4V39_10830, vdn:NCTC11831_01439, pxl:BS614_28305, vdn:NCTC11831_00423, gct:GC56T3_0826, vdn:NCTC11831_01428, vdn:NCTC11831_00353, vdn:NCTC11831_00606, vdn:NCTC11831_00522, vdn:NCTC11831_01914, acin:CBP34_04590, vdn:NCTC11831_00664, vdn:NCTC11831_00351, vdn:NCTC11831_00837, bsu:BSU32510, mta:Moth_1999, vdn:NCTC11831_01105, vdn:NCTC11831_00348

Subsystem: Purine metabolism